EMBL GEMs Reichenbachiella agariperforans DSM 26134: Murein Biosynthesis
Organism: Reichenbachiella agariperforans DSM 26134
11 reactions and 5 genes.
The model file names no subsystems; reactions are grouped by the subsystem or pathway that their identifiers have in BiGG, VMH, KEGG or MetaCyc, so a group may be only a fragment of its pathway.

1. Murein D,D-carboxypeptidase (murein5p3p) (periplasm), EC 3.4.16.4
   H2O + Two linked disacharide pentapeptide and tripeptide murein units (uncrosslinked, middle of chain) => D-Alanine + Two linked disacharide tetrapeptide and tripeptide murein units (uncrosslinked, middle of chain)  (periplasm)
   Genes: WP_073119585.1

2. Murein L,D-carboxypeptidase (murein4p3p) (periplasm), EC 3.4.17.13
   H2O + Two linked disacharide tetrapeptide and tripeptide murein units (uncrosslinked, middle of chain) => D-Alanine + Two linked disacharide tripeptide murein units (uncrosslinked, middle of chain)  (periplasm)

3. Murein polymerizing transglycosylase
   2 Undecaprenyl-diphospho-N-acetylmuramoyl-(N-acetylglucosamine)-L-ala-D-glu-meso-2,6-diaminopimeloyl-D-ala-D-ala [cytosol] => 2 H+ [cytosol] + 2 Undecaprenyl diphosphate [cytosol] + Two linked disacharide pentapeptide murein units (uncrosslinked, middle of chain) [periplasm]
   Genes: WP_073119867.1 or WP_073123088.1 or WP_084190449.1

4. Murein crosslinking transpeptidase 1A:(A2pm->D-ala) (periplasm)
   Two linked disacharide pentapeptide murein units (uncrosslinked, middle of chain) => D-Alanine + Two disacharide linked murein units, pentapeptide crosslinked tetrapeptide (A2pm->D-ala) (middle of chain)  (periplasm)
   Genes: WP_073123088.1 or WP_073123970.1

5. Murein D,D-carboxypeptidase (murein5px4p) (periplasm), EC 3.4.16.4
   H2O + Two disacharide linked murein units, pentapeptide crosslinked tetrapeptide (A2pm->D-ala) (middle of chain) => D-Alanine + Two disacharide linked murein units, tetrapeptide corsslinked tetrapeptide (A2pm->D-ala) (middle of chain)  (periplasm)
   Genes: WP_073119585.1

6. Murein crosslinking transpeptidase 1B:(A2pm->A2pm) (periplasm)
   Two linked disacharide pentapeptide murein units (uncrosslinked, middle of chain) => D-Alanyl-D-alanine + Two disacharide linked murein units, pentapeptide corsslinked tripeptide (A2pm->A2pm) (middle of chain)  (periplasm)
   Genes: WP_073123088.1 or WP_073123970.1

7. Murein D,D-carboxypeptidase (murein5p5p) (periplasm), EC 3.4.16.4
   H2O + Two linked disacharide pentapeptide murein units (uncrosslinked, middle of chain) => D-Alanine + Two linked disacharide pentapeptide and tetrapeptide murein units (uncrosslinked, middle of chain)  (periplasm)
   Genes: WP_073119585.1

8. Murein D,D-carboxypeptidase (murein5p4p) (periplasm), EC 3.4.16.4
   H2O + Two linked disacharide pentapeptide and tetrapeptide murein units (uncrosslinked, middle of chain) => D-Alanine + Two linked disacharide tetrapeptide murein units (uncrosslinked, middle of chain)  (periplasm)
   Genes: WP_073119585.1

9. Murein polymerizing transglycosylase 2 (three linked units)
   Undecaprenyl-diphospho-N-acetylmuramoyl-(N-acetylglucosamine)-L-ala-D-glu-meso-2,6-diaminopimeloyl-D-ala-D-ala [cytosol] + Two linked disacharide pentapeptide murein units (uncrosslinked, middle of chain) [periplasm] => H+ [cytosol] + Undecaprenyl diphosphate [cytosol] + Three linked disacharide pentapeptide murein units (uncrosslinked, middle of chain) [periplasm]
   Genes: WP_073123088.1 or WP_084190449.1

10. Murein crosslinking transpeptidase 1A:(A2pm->D-ala) (periplasm)
   Three linked disacharide pentapeptide murein units (uncrosslinked, middle of chain) => 2 D-Alanine + Three disacharide linked murein units (pentapeptide crosslinked tetrapeptide (A2pm->D-ala) tetrapeptide corsslinked tetrapeptide (A2pm->D-ala)) (middle of chain)  (periplasm)
   Genes: WP_073123088.1 or WP_073123970.1

11. Murein D,D-carboxypeptidase (murein5px4px4p) (periplasm), EC 3.4.16.4
   H2O + Three disacharide linked murein units (pentapeptide crosslinked tetrapeptide (A2pm->D-ala) tetrapeptide corsslinked tetrapeptide (A2pm->D-ala)) (middle of chain) => D-Alanine + Three disacharide linked murein units (tetrapeptide crosslinked tetrapeptide (A2pm->D-ala) & tetrapeptide corsslinked tetrapeptide (A2pm->D-ala)) (middle of chain)  (periplasm)
   Genes: WP_073119585.1